# Base excision repair - Camponotus floridanus (Florida carpenter ant)
KEGG pathway cfo03410
Organism: Camponotus floridanus (Florida carpenter ant) (Eukaryotes > Animals > Insects > Hymenoptera)
Genes are placed on KEGG's reference pathway by orthology. The organism may not use every step.
Class: Genetic Information Processing > Replication and repair

Base excision repair (BER) is the predominant DNA damage repair pathway for the processing of small base lesions, derived from oxidation and alkylation damages. BER is normally defined as DNA repair initiated by lesion-specific DNA glycosylases and completed by either of the two sub-pathways: short-patch BER where only one nucleotide is replaced and long-patch BER where 2-13 nucleotides are replaced. Each sub-pathway of BER relies on the formation of protein complexes that assemble at the site of the DNA lesion and facilitate repair in a coordinated fashion. This process of complex formation appears to provide an increase in specificity and efficiency to the BER pathway, thereby facilitating the maintenance of genome integrity by preventing the accumulation of highly toxic repair intermediates.

## Genes
* Ogg1 (105256284): N-glycosylase/DNA lyase [K03660; EC 3.2.2.-, 4.2.99.18]
* Nthl1 (105248735): endonuclease III-like protein 1 [K10773; EC 3.2.2.-, 4.2.99.18]
* Smug (105256077): single-strand selective monofunctional uracil DNA glycosylase [K10800; EC 3.2.2.-]
* 105255662: DNA-3-methyladenine glycosylase isoform X1 [K03652; EC 3.2.2.21]
* 105248080: uncharacterized protein LOC105248080 isoform X1 [K20813; EC 3.2.2.29]
* Tdg (105259395): probable serine/threonine-protein kinase yakA [K20813; EC 3.2.2.29]
* Rrp1 (105248774): uncharacterized protein LOC105248774 [K10771; EC 3.1.11.2]
* PNKP (105253189): uncharacterized protein F21D5.5 [K08073; EC 3.1.3.32, 2.7.1.78]
* gkt (105258526): probable tyrosyl-DNA phosphodiesterase [K10862; EC 3.1.4.-]
* 105252367: DNA polymerase beta [K02330; EC 2.7.7.7, 4.2.99.-]
* Dsp1 (105259163): high mobility group protein DSP1 isoform X1 [K10802]
* Parp1 (105250124): poly [ADP-ribose] polymerase [K24070; EC 2.4.2.30]
* 105247989: uncharacterized protein LOC105247989 isoform X1 [K07759; EC 3.2.1.143]
* 105258355: poly(ADP-ribose) glycohydrolase-like isoform X1 [K07759; EC 3.2.1.143]
* 105255177: poly(ADP-ribose) glycohydrolase ARH3-like isoform X1 [K11687; EC 3.2.1.143]
* 112639452: poly(ADP-ribose) glycohydrolase ARH3-like [K11687; EC 3.2.1.143]
* Aptx (105258852): aprataxin [K10863; EC 3.6.1.70, 3.6.1.71, 3.6.1.72]
* XRCC1 (105250821): DNA repair protein XRCC1 [K10803]
* tam (105248885): DNA polymerase subunit gamma-1, mitochondrial [K02332; EC 2.7.7.7]
* DNApol-gamma35 (105250719): DNA polymerase subunit gamma-2, mitochondrial [K02333]
* DNAlig3 (105249105): DNA ligase 3 isoform X1 [K10776; EC 6.5.1.1]
* DNApol-delta (105257889): DNA polymerase delta catalytic subunit [K02327; EC 2.7.7.7]
* 105254139: DNA polymerase delta small subunit [K02328]
* 105255431: DNA polymerase delta subunit 2 [K02328]
* 105248312: DNA polymerase delta subunit 3 isoform X1 [K03504]
* DNApol-epsilon255 (105252186): DNA polymerase epsilon catalytic subunit A [K02324; EC 2.7.7.7]
* DNApol-epsilon58 (105255754): DNA polymerase epsilon subunit 2 isoform X1 [K02325; EC 2.7.7.7]
* Chrac-14 (105254275): DNA polymerase epsilon subunit 3 [K02326; EC 2.7.7.7]
* PolE4 (105253129): DNA polymerase epsilon subunit 4 [K03506; EC 2.7.7.7]
* PCNA (105249770): proliferating cell nuclear antigen [K04802]
* Gnf1 (105258143): replication factor C subunit 1 isoform X1 [K10754]
* RfC4 (105252053): replication factor C subunit 2 [K10755]
* 105252504: replication factor C subunit 4 [K10755]
* RfC3 (105256421): replication factor C subunit 5 [K10756]
* RfC38 (105258644): replication factor C subunit 3 [K10756]
* Fen1 (105254834): flap endonuclease 1 [K04799; EC 3.1.-.-]
* DNAlig1 (105259166): DNA ligase 1 isoform X1 [K10747; EC 6.5.1.1, 6.5.1.6, 6.5.1.7]
